Organism: Leuconostoc kimchii IMSNU 11154, genome GCF_000092505.1 (Bacilli); 5 of 12 orthologous groups of one pathway present.

- RlmH, 23S rRNA pseudoU1915 N3-methylase RlmH (COG1576; EC 2.1.1.177): LKI_RS04810 (WP_013103047.1, 159 aa)
  pseudouridine(1915) in 23S rRNA + S-adenosyl-L-methionine = N(3)-methylpseudouridine(1915) in 23S rRNA + S-adenosyl-L-homocysteine + H(+)
- RlmL, 23S rRNA G2445 N2-methylase RlmL (COG0116; EC 2.1.1.173): LKI_RS01775 (WP_013102420.1, 377 aa)
  guanosine(2445) in 23S rRNA + S-adenosyl-L-methionine = N(2)-methylguanosine(2445) in 23S rRNA + S-adenosyl-L-homocysteine + H(+)
- RluA, 23S rRNA- or tRNA-specific pseudouridine synthase RluA (COG0564; EC 5.4.99.28;EC 5.4.99.29): LKI_RS06235 (WP_013103307.1, 306 aa), LKI_RS09210 (WP_013103877.1, 300 aa), LKI_RS09515 (WP_013103938.1, 308 aa)
  uridine(32) in tRNA = pseudouridine(32) in tRNA; uridine(746) in 23S rRNA = pseudouridine(746) in 23S rRNA
- MrnC, 23S rRNA maturation mini-RNase III (COG1939; EC 3.1.26.-): LKI_RS07275 (WP_013103489.1, 135 aa)
- YhaM, 23S rRNA maturation 3'-5' exoribonuclease YhaM (COG3481): LKI_RS09730 (WP_013103979.1, 315 aa)
Not found in this genome: RlmE (COG0293), RlmF (COG3129), RlmJ (COG2961), RlmK (COG1092), RlmM (COG2933), RlmN (COG0820), RlhA (COG0826)

Pathway or system: 23S rRNA modification.
